A KEGG organism pathway
Organism: Sphaerochaeta associata (Prokaryotes > Bacteria > Spirochaetota > Sphaerochaeta)
Derived from the reference map by orthology, which does not show that the pathway is active here.

[Reactions]
- Enzyme N6-(dihydrolipoyl)lysine => Enzyme N6-(lipoyl)lysine. Enzyme N6-(dihydrolipoyl)lysine + NAD+ <=> Enzyme N6-(lipoyl)lysine + NADH + H+ (R07618, EC 1.8.1.4). Catalysed by dihydrolipoyl dehydrogenase: lpdA (MUG09_12270), lpdA (MUG09_13045).
- L-Lysine <=> (3S)-3,6-Diaminohexanoate (R00461, EC 5.4.3.2). Catalysed by lysine 2,3-aminomutase: MUG09_04720, MUG09_13795.
- 4-Trimethylammoniobutanal => 4-Trimethylammoniobutanoate. 4-Trimethylammoniobutanal + NAD+ + H2O <=> 4-Trimethylammoniobutanoate + NADH + H+ (R03283, EC 1.2.1.3). Catalysed by aldehyde dehydrogenase (NAD+): MUG09_02840, MUG09_06950.

Name of this pathway: Lysine degradation - Sphaerochaeta associata
KEGG pathway sass00310
Class: Metabolism > Amino acid metabolism
